Organism: Mus musculus (translated from human by orthology)

Regulation collected from pathway and interaction resources:
1. Mmp13 (Collagenase 3) acts on [this gene product] [HPRD, HPRD-phos; PMID 10947989, 12149192]
2. Mmp14 (Matrix metalloproteinase-14) acts on [this gene product] [HPRD, HPRD-phos; PMID 10947989, 12149192]
3. Mmp1a (Interstitial collagenase A) acts on [this gene product] [HPRD, HPRD-phos; PMID 10947989, 12149192]
4. Mmp1b acts on [this gene product] [HPRD, HPRD-phos; PMID 10947989, 12149192]
5. Mmp2 (72 kDa type IV collagenase) acts on [this gene product] [HINT, HPRD, HPRD-phos, InnateDB, Lit-BM-17; PMID 10947989, 12149192]
6. Mmp3 acts on [this gene product] [HPRD, HPRD-phos; PMID 10947989, 12149192]
7. Signalling regulators without a cited paper, each activates [this gene product]: Ifnb1, Il13, Il9, Ppara, Tgfb1, Tnf, Tpsab1, Tpsb2 [Wang]
8. Rela (Transcription factor p65) induces transcription of [this gene product] [CytReg, DoRothEA-A, ExTRI, HTRI, HTRIdb, TRRUST, DoRothEA confidence A; PMID 10049733, 10586089, 11076795, 14660485, 15531761, 15972682, 16428072, 16604092, 18714023, 22254182]
9. Nfkb1 (Nuclear factor NF-kappa-B p105 subunit) induces transcription of [this gene product] [CytReg, DoRothEA-A, HTRI, HTRIdb, KEGG, RegNetwork, TRED, TRRUST, DoRothEA confidence A; PMID 10049733, 10586089, 11076795, 14660485, 15972682, 16604092]
10. Bcl6 (B-cell lymphoma 6 protein homolog) activates (majority of sources) or inhibits [this gene product] [CytReg; PMID 21106671, 21801248]
11. Yy1 (Transcriptional repressor protein YY1) activates (majority of sources) or inhibits [this gene product] [CytReg, ExTRI, NTNU.Curated, TRRUST, DoRothEA confidence D; PMID 12805085, 19801677]
12. Cebpb (CCAAT/enhancer-binding protein beta) represses transcription of [this gene product] [CytReg, ExTRI, KEGG, RegNetwork, TRED, DoRothEA confidence D; PMID 19801677]
13. Ctnnb1 (Catenin beta-1) represses transcription of [this gene product] [TFactS; PMID 11118053]
14. E2f4 (Transcription factor E2F4) regulates transcription of [this gene product] [HTRIdb; PMID 17531812]
15. Esr1 (Estrogen receptor) induces transcription of [this gene product] [HTRI, HTRIdb, DoRothEA confidence D; PMID 20034404]
16. Etv5 (ETS translocation variant 5) induces transcription of [this gene product] [CytReg; PMID 20799334]
17. Etv6 (Transcription factor ETV6) induces transcription of [this gene product] [CytReg; PMID 19299558]
18. Foxp3 (Forkhead box protein P3) regulates transcription of [this gene product] [HTRIdb; PMID 20554955]
19. Jun (Transcription factor Jun) induces transcription of [this gene product] [CytReg, RegNetwork, TRED, DoRothEA confidence D; PMID 19299558]
20. Lef1 (Lymphoid enhancer-binding factor 1) induces transcription of [this gene product] [CytReg, RegNetwork, TFactS, TRED, TRRUST, DoRothEA confidence A; PMID 11118053]
21. Nr3c1 (Glucocorticoid receptor) induces transcription of [this gene product] [CytReg, ExTRI, NTNU.Curated; PMID 15531761]
22. Prdm1 (PR domain zinc finger protein 1) represses transcription of [this gene product] [CytReg; PMID 24477914]
23. Cleavage at Gly27 by Mmp1a [HPRD; PMID 10947989, 12149192]; Mmp1b [HPRD; PMID 10947989, 12149192]; Mmp2 [HPRD; PMID 10947989, 12149192]; Mmp3 [HPRD; PMID 10947989, 12149192]; Mmp13 [HPRD; PMID 10947989, 12149192]; Mmp14 [HPRD; PMID 10947989, 12149192]
24. Binding partners, no direction known: [this gene product] [HINT, HPRD, InnateDB; PMID 35217625, 9109648, 16803905]; Fez1 [HPRD, SPIKE; PMID 16169070]; Fos [KEGG]; Hnrnph3 [HPRD, SPIKE; PMID 16169070]; Tle5 [HPRD, SPIKE; PMID 16169070, 16713569]; Tpi1 [HPRD, SPIKE; PMID 16169070]; Vcan [HPRD, InnateDB; PMID 11083865]

Target: Ccl7
Identifier: Q03366
Protein name: C-C motif chemokine 7